# Cell cycle - Caulobacter - Anaplasma centrale
KEGG pathway acn04112
Organism: Anaplasma centrale (Prokaryotes > Bacteria > Alphaproteobacteria > Anaplasma)
Projected from a reference pathway through KEGG orthologs, so not all of it need apply to this organism.
Class: Cellular Processes > Cell growth and death

Interactions and regulation (reference wiring, genes placed by orthology)
  barA activates pleD by phosphorylation.
  dnaA induces expression of dnaB.
  The complex of clpP + clpX inhibits ACIS_00333 [ctrA].
  ACIS_00333 [ctrA] induces expression of ftsQ, ftsZ, ftsA, ftsW, murG and pleD.

Genes
  lon (ACIS_00989): ATP-dependent protease La [K01338; EC 3.4.21.53]
  clpP (ACIS_00991): ATP-dependent Clp protease proteolytic subunit [K01358; EC 3.4.21.92]
  dnaA (ACIS_00869): chromosomal replication initiation protein [K02313]
  dnaB (ACIS_00478): replicative DNA helicase [K02314; EC 5.6.2.3]
  pleD (ACIS_00827): response regulator [K02488; EC 2.7.7.65]
  murG (ACIS_00831): UDP-N-acetylglucosamine--N-acetylmuramyl-(pentapeptide)pyrophosphoryl-undecaprenol N-acetylglucosamine transferase [K02563; EC 2.4.1.227]
  ftsZ (ACIS_00137): cell division protein FtsZ [K03531]
  clpX (ACIS_00990): ATP-dependent protease ATP-binding subunit [K03544]
  ftsW (ACIS_00114): cell division protein FtsW [K03588; EC 2.4.99.28]
  ftsQ (ACIS_01078): cell division protein FtsQ [K03589]
  ftsA (ACIS_00253): cell division protein FtsA [K03590]
  barA (ACIS_00973): sensor histidine kinase [K07716; EC 2.7.13.3]
  ACIS_00269: putative protease [K11749; EC 3.4.24.-]
  ACIS_00333: putative response regulator [K13584]
